EMBL GEMs Pseudooceanicola atlanticus 22II s11g: Vitamins and Cofactor Biosynthesis
Organism: Pseudooceanicola atlanticus 22II s11g
7 reactions and 5 genes.
The model file names no subsystems; reactions are grouped by the subsystem or pathway that their identifiers have in BiGG, VMH, KEGG or MetaCyc, so a group may be only a fragment of its pathway.

reaction | equation | compartment | EC | gene rule | PMID
Acyl Carrier Protein Synthase | Coenzyme A + H2O => 2 H+ + Pantetheine 4'-phosphate + Adenosine 3',5'-bisphosphate | cytosol | 3.6.1.- | HF937_RS08255 [WP_052418162_1] | -
Oxygen Independent coproporphyrinogen-III oxidase | 2 S-Adenosyl-L-methionine + Coproporphyrinogen III + 2 Nicotinamide adenine dinucleotide phosphate - reduced + 2 Ferredoxin (oxidized form 4:2) => 2 CO2 + 2 5'-Deoxyadenosine + 2 H+ + 2 L-Methionine + 2 Nicotinamide adenine dinucleotide phosphate + Protoporphyrinogen IX + 2 Ferredoxin (reduced form 4:2) | cytosol | - | hemW [WP_043753369_1] | -
Hydroxymethylpyrimidine kinase (CTP) | 4-Amino-5-hydroxymethyl-2-methylpyrimidine + CTP => 4-Amino-2-methyl-5-phosphomethylpyrimidine + CDP + H+ | cytosol | - | WP_081979696.1 | -
Hydroxymethylpyrimidine kinase (UTP) | 4-Amino-5-hydroxymethyl-2-methylpyrimidine + UTP => 4-Amino-2-methyl-5-phosphomethylpyrimidine + H+ + UDP | cytosol | - | WP_081979696.1 | -
Hydroxymethylpyrimidine kinase (GTP) | 4-Amino-5-hydroxymethyl-2-methylpyrimidine + GTP => 4-Amino-2-methyl-5-phosphomethylpyrimidine + GDP + H+ | cytosol | - | WP_081979696.1 | -
5,10-methylenetetrahydrofolate reductase (FADH2) | Flavin adenine dinucleotide reduced + H+ + 5,10-Methylenetetrahydrofolate => 5-Methyltetrahydrofolate + Flavin adenine dinucleotide oxidized | cytosol | 1.7.99.5 | WP_081979445.1 | -
Phosphopantothenate-cysteine ligase | D-4'-Phosphopantothenate + CTP + L-Cysteine => N-((R)-4-Phosphopantothenoyl)-L-cysteine + CDP + H+ + Phosphate | cytosol | 6.3.2.5 | coaBC [WP_043750311_1] | -

Genes: HF937_RS08255, hemW, WP_081979696.1, WP_081979445.1, coaBC